Organism: Nonomuraea terrae. Proteins placed by automatic annotation (unreviewed entries).

Sub-pathway: protein N(6)-(lipoyl)lysine from octanoyl-[acyl-carrier-protein]
Step 1 of 2: lipoyl(octanoyl) transferase (EC 2.3.1.181). Genes: lipB (E1286_44660, A0A4R4XKV2), lipB (E1286_33015, A0A4R4YBZ2)
  octanoyl-[ACP] + L-lysyl-[protein] = N(6)-octanoyl-L-lysyl-[protein] + holo-[ACP] + H(+) [RHEA:17665]
Step 2 of 2: lipoyl synthase (EC 2.8.1.8). Genes: lipA (E1286_44670, A0A4R4XKD9)
  [[Fe-S] cluster scaffold protein carrying a second [4Fe-4S](2+) cluster] + N(6)-octanoyl-L-lysyl-[protein] + 2 oxidized [2Fe-2S]-[ferredoxin] + 2 S-adenosyl-L-methionine + 4 H(+) = [[Fe-S] cluster scaffold protein] + N(6)-[(R)-dihydrolipoyl]-L-lysyl-[protein] + 4 Fe(3+) + 2 hydrogen sulfide + 2 5'-deoxyadenosine + 2 L-methionine + 2 reduced [2Fe-2S]-[ferredoxin] [RHEA:16585]

Pathway: protein lipoylation via endogenous pathway (protein modification) in Nonomuraea terrae.
